Organism: Chlamydomonas reinhardtii
Source: MapMan bin assignment (PLAZA 5.0)

Regulatory protein (2):
CHLRE_24g755497v5, CHLRE_03g175500v5

MapMan bin: External stimuli response > multi-stress
Identifier: 26.12
Parent bin: External stimuli response
Child terms with annotated genes: External stimuli response > multi-stress > regulatory protein (TSPO) (2)
